External stimuli response > pathogen > effector-triggered immunity (ETI) network > immunity suppressor protein (SOBER/TIPSY)
Salvia bowleyana, MapMan bin assignment (PLAZA 5.0)

Identifier: 26.9.2.6
Parent bin: External stimuli response > pathogen > effector-triggered immunity (ETI) network

Genes assigned to this bin (1):
- SalBow8G0359
